RNA biosynthesis > RNA polymerase I-dependent transcription > basal transcription factor (TFIa/RRN3)
Micromonas commoda, MapMan bin assignment (PLAZA 5.0)

Identifier: 15.2.1
Parent bin: RNA biosynthesis > RNA polymerase I-dependent transcription

Genes assigned to this bin (1):
- MCO15G598
